Lipid metabolism > fatty acid biosynthesis > citrate shuttle
Pisum sativum, MapMan bin assignment (PLAZA 5.0)

Identifier: 5.1.1
Parent bin: Lipid metabolism > fatty acid biosynthesis
Child terms with annotated genes: Lipid metabolism > fatty acid biosynthesis > citrate shuttle > mitochondrial dicarboxylate transporter (1); Lipid metabolism > fatty acid biosynthesis > citrate shuttle > ATP-dependent citrate lyase heterodimer (3); Lipid metabolism > fatty acid biosynthesis > citrate shuttle > cytosolic NAD-dependent malate dehydrogenase (3); Lipid metabolism > fatty acid biosynthesis > citrate shuttle > cytosolic NADP-dependent malic enzyme (4); Lipid metabolism > fatty acid biosynthesis > citrate shuttle > MPC pyruvate carrier complex (4)

Lipid metabolism > fatty acid biosynthesis > citrate shuttle > mitochondrial dicarboxylate transporter (1):
- Psat7g144480

Lipid metabolism > fatty acid biosynthesis > citrate shuttle > ATP-dependent citrate lyase heterodimer (3):
Psat1g139240, Psat1g161480, Psat2g102280

Lipid metabolism > fatty acid biosynthesis > citrate shuttle > cytosolic NAD-dependent malate dehydrogenase (3):
Psat4g208760, Psat6g104960, Psat6g116160

Lipid metabolism > fatty acid biosynthesis > citrate shuttle > cytosolic NADP-dependent malic enzyme (4):
- Psat4g220760
- Psat5g020560
- Psat5g296040
- Psat7g017280

Lipid metabolism > fatty acid biosynthesis > citrate shuttle > MPC pyruvate carrier complex (4):
- Psat1g177040
- Psat1g177120
- Psat3g180520
- Psat6g231600
